Glutamate metabolism in Proteus vulgaris CICC
Subsystem of AGORA2 Proteus vulgaris CICC, a genome-scale metabolic model of Proteus vulgaris CICC, version 2.01. It holds 9 reactions and 11 genes.
Reactions are grouped by the subsystem they have in other AGORA2 strains.

- 1-Pyrroline-5-carboxylate + 2 H2O + NAD+ -> L-glutamate + H+ + NADH in the cytoplasm. 1-pyrroline-5-carboxylate dehydrogenase (EC 1.5.1.12), encoded by Proteus_vulgaris_CICC__.RAST.CDS.852.
- ATP + L-glutamate + Ammonium -> ADP + L-glutamine + H+ + phosphate in the cytoplasm. Glutamine Synthetase (EC 6.3.1.2), encoded by Proteus_vulgaris_CICC__.RAST.CDS.1059.
- L-glutamine + H2O -> L-glutamate + Ammonium in the cytoplasm. glutaminase (EC 1.4.1.13, 1.4.7.1, 3.5.1.2, 3.5.1.38, 4.3.3.6, 6.3.4.2, 6.3.5.2, 6.3.5.4, 6.3.5.5), encoded by Proteus_vulgaris_CICC__.RAST.CDS.1570 or Proteus_vulgaris_CICC__.RAST.CDS.2884.
- L-glutamate + H+ -> 4-Aminobutanoate + CO2 in the cytoplasm. Glutamate Decarboxylase (EC 4.1.1.15), encoded by Proteus_vulgaris_CICC__.RAST.CDS.3203.
- L-glutamate + H2O + NADP+ <-> 2-Oxoglutarate + H+ + NADPH + Ammonium in the cytoplasm. glutamate dehydrogenase (NADP) (EC 1.4.1.4), encoded by Proteus_vulgaris_CICC__.RAST.CDS.1184.
- 2-Oxoglutarate + D-alanine <-> D-Glutamate + Pyruvate in the cytoplasm. D-alanine transaminase (EC 2.6.1.21), encoded by Proteus_vulgaris_CICC__.RAST.CDS.946.
- D-Glutamate <-> L-glutamate in the cytoplasm. glutamate racemase (EC 5.1.1.3), encoded by Proteus_vulgaris_CICC__.RAST.CDS.2384.
- 2 L-glutamate + NADP+ <-> 2-Oxoglutarate + L-glutamine + H+ + NADPH in the cytoplasm. L-Glutamate:NADP+ oxidoreductase (transaminating) (EC 1.4.1.13), encoded by Proteus_vulgaris_CICC__.RAST.CDS.1937 and (Proteus_vulgaris_CICC__.RAST.CDS.3634 or Proteus_vulgaris_CICC__.RAST.CDS.1936).
- L-Glutamate 5-semialdehyde + H2O + NAD+ -> L-glutamate + 2 H+ + NADH in the cytoplasm. 1-pyrroline-5-carboxylate dehydrogenase (EC 1.5.1.12), encoded by Proteus_vulgaris_CICC__.RAST.CDS.852.